Lipoprotein biosynthesis (N-acyl transfer) in Mixta intestinalis

Class: Protein modification. Proteins placed by automatic annotation (unreviewed entries).

Member: apolipoprotein N-acyltransferase (EC 2.3.1.269). Genes: lnt (C7M51_00524, A0A6P1PVC7)
  N-terminal S-1,2-diacyl-sn-glyceryl-L-cysteinyl-[lipoprotein] + a glycerophospholipid = N-acyl-S-1,2-diacyl-sn-glyceryl-L-cysteinyl-[lipoprotein] + a 2-acyl-sn-glycero-3-phospholipid + H(+) [RHEA:48228]
